Organism: Microsporum canis CBS 113480. Proteins placed by automatic annotation (unreviewed entries).

Sub-pathway: AMP from adenine
Step 1 of 1: adenine phosphoribosyltransferase (EC 2.4.2.7). Genes: MCYG_06060 (C5FTN8)
  AMP + diphosphate = 5-phospho-alpha-D-ribose 1-diphosphate + adenine [RHEA:16609]

Sub-pathway: AMP from adenosine
Step 1 of 1: adenosine kinase (EC 2.7.1.20). Genes: MCYG_06918 (C5FW15)
  adenosine + ATP = AMP + ADP + H(+) [RHEA:20824]

Pathway: AMP biosynthesis via salvage pathway (purine metabolism) in Microsporum canis CBS 113480.
